TCA cycle VIII (Chlamydia) in Scytosiphon promiscuus
Subsystem of fwgem Scytosiphon promiscuus MALE, a genome-scale metabolic model of Scytosiphon promiscuus. It holds 5 reactions and 24 genes.

- L-aspartate + 2-oxoglutarate ⇌ oxaloacetate + L-glutamate in the cytosol. L-Aspartate:2-oxoglutarate aminotransferase, encoded by (S_promiscuus_M_contig25_7269_1) or (S_promiscuus_M_contig27_8023_1) or (S_promiscuus_M_contig34_10656_1 and S_promiscuus_M_contig34_10657_1).
- (S)-malate + NAD+ ⇌ oxaloacetate + NADH + H+ in the cytosol. (S)-malate:NAD+ oxidoreductase, encoded by (S_promiscuus_M_contig7_17443_1) or (S_promiscuus_M_contig7_17309_1) or (S_promiscuus_M_contig9_19115_1) or (S_promiscuus_M_contig17_3836_1) or (S_promiscuus_M_contig9_18647_1).
- (S)-malate ⇌ fumarate + H2O in the cytosol. (S)-Malate hydro-lyase, encoded by (S_promiscuus_M_contig38_11667_1) or (S_promiscuus_M_contig25_7279_1) or (S_promiscuus_M_contig49_14146_1) or (S_promiscuus_M_contig3_9475_1) or (S_promiscuus_M_contig25_7280_1) or (S_promiscuus_M_contig107_1333_1) or (S_promiscuus_M_contig25_7277_1) or (S_promiscuus_M_contig107_1329_1) or (S_promiscuus_M_contig25_7276_1).
- an electron-transfer quinone + succinate ⇌ an electron-transfer quinol + fumarate in the cytosol. RXN-14971, encoded by (S_promiscuus_M_contig20_5968_1) or (S_promiscuus_M_contig60_16627_1) or (S_promiscuus_M_contig26_7677_1) or (S_promiscuus_M_contig19_4366_1).
- succinate + coenzyme A + ATP ⇌ succinyl-CoA + ADP + phosphate in the cytosol. Succinate:CoA ligase (ADP-forming), encoded by (S_promiscuus_M_contig48_14131_1) or (S_promiscuus_M_contig50_15099_1).

Genes: S_promiscuus_M_contig25_7269_1, S_promiscuus_M_contig27_8023_1, S_promiscuus_M_contig34_10656_1, S_promiscuus_M_contig34_10657_1, S_promiscuus_M_contig38_11667_1, S_promiscuus_M_contig25_7279_1, S_promiscuus_M_contig49_14146_1, S_promiscuus_M_contig3_9475_1, S_promiscuus_M_contig25_7280_1, S_promiscuus_M_contig107_1333_1, S_promiscuus_M_contig25_7277_1, S_promiscuus_M_contig107_1329_1, S_promiscuus_M_contig25_7276_1, S_promiscuus_M_contig7_17443_1, S_promiscuus_M_contig7_17309_1, S_promiscuus_M_contig9_19115_1, S_promiscuus_M_contig17_3836_1, S_promiscuus_M_contig9_18647_1, S_promiscuus_M_contig20_5968_1, S_promiscuus_M_contig60_16627_1, S_promiscuus_M_contig26_7677_1, S_promiscuus_M_contig19_4366_1, S_promiscuus_M_contig48_14131_1, S_promiscuus_M_contig50_15099_1